CTP biosynthesis via de novo pathway in Neolewinella xylanilytica

Class: Pyrimidine metabolism. Proteins placed by automatic annotation (unreviewed entries).

Sub-pathway: UDP from UMP (UMPK route)
Step 1 of 1: UMP kinase (EC 2.7.4.22). Genes: pyrH (CLV84_3971, A0A2S6I1G2)
  UMP + ATP = UDP + ADP [RHEA:24400]

Sub-pathway: CTP from UDP
Step 2 of 2: CTP synthase (glutamine hydrolyzing) (EC 6.3.4.2). Genes: pyrG (CLV84_3227, A0A2S6I551)
  UTP + L-glutamine + ATP + H2O = CTP + L-glutamate + ADP + phosphate + 2 H(+) [RHEA:26426]
  UTP + NH4(+) + ATP = CTP + ADP + phosphate + 2 H(+) [RHEA:16597]
  L-glutamine + H2O = L-glutamate + NH4(+) [RHEA:15889]
